Regulon: Thhalv10008914m.g targets (part 3 of 3)
Species: Eutrema salsugineum
Database: PlantRegMap
Method: promoter scan with the factor's binding motif, no further support

Genes with the motif in their promoter, continued:
Thhalv10019611m.g, Thhalv10019615m.g, Thhalv10019626m.g, Thhalv10019627m.g, Thhalv10019652m.g, Thhalv10019666m.g, Thhalv10019672m.g, Thhalv10019677m.g, Thhalv10019683m.g, Thhalv10019684m.g, Thhalv10019687m.g, Thhalv10019708m.g, Thhalv10019709m.g, Thhalv10019719m.g, Thhalv10019722m.g, Thhalv10019735m.g, Thhalv10019736m.g, Thhalv10019744m.g, Thhalv10019745m.g, Thhalv10019758m.g, Thhalv10019780m.g, Thhalv10019782m.g, Thhalv10019786m.g, Thhalv10019800m.g, Thhalv10019811m.g,
Thhalv10019816m.g, Thhalv10019818m.g, Thhalv10019824m.g, Thhalv10019835m.g, Thhalv10019839m.g, Thhalv10019846m.g, Thhalv10019848m.g, Thhalv10019857m.g, Thhalv10019870m.g, Thhalv10019875m.g, Thhalv10019878m.g, Thhalv10019883m.g, Thhalv10019895m.g, Thhalv10019898m.g, Thhalv10019900m.g, Thhalv10019924m.g, Thhalv10019925m.g, Thhalv10019926m.g, Thhalv10019938m.g, Thhalv10019951m.g, Thhalv10019954m.g, Thhalv10019958m.g, Thhalv10019964m.g, Thhalv10019972m.g, Thhalv10019978m.g,
Thhalv10019983m.g, Thhalv10019985m.g, Thhalv10019993m.g, Thhalv10019994m.g, Thhalv10020006m.g, Thhalv10020012m.g, Thhalv10020027m.g, Thhalv10020042m.g, Thhalv10020055m.g, Thhalv10020062m.g, Thhalv10020065m.g, Thhalv10020069m.g, Thhalv10020083m.g, Thhalv10020096m.g, Thhalv10020097m.g, Thhalv10020101m.g, Thhalv10020106m.g, Thhalv10020107m.g, Thhalv10020130m.g, Thhalv10020133m.g, Thhalv10020141m.g, Thhalv10020145m.g, Thhalv10020147m.g, Thhalv10020166m.g, Thhalv10020193m.g,
Thhalv10020194m.g, Thhalv10020207m.g, Thhalv10020213m.g, Thhalv10020236m.g, Thhalv10020237m.g, Thhalv10020257m.g, Thhalv10020276m.g, Thhalv10020278m.g, Thhalv10020279m.g, Thhalv10020294m.g, Thhalv10020297m.g, Thhalv10020300m.g, Thhalv10020310m.g, Thhalv10020323m.g, Thhalv10020326m.g, Thhalv10020327m.g, Thhalv10020328m.g, Thhalv10020337m.g, Thhalv10020342m.g, Thhalv10020343m.g, Thhalv10020353m.g, Thhalv10020362m.g, Thhalv10020364m.g, Thhalv10020368m.g, Thhalv10020373m.g,
Thhalv10020374m.g, Thhalv10020375m.g, Thhalv10020397m.g, Thhalv10020403m.g, Thhalv10020406m.g, Thhalv10020408m.g, Thhalv10020419m.g, Thhalv10020426m.g, Thhalv10020428m.g, Thhalv10020432m.g, Thhalv10020437m.g, Thhalv10020451m.g, Thhalv10020453m.g, Thhalv10020458m.g, Thhalv10020487m.g, Thhalv10020501m.g, Thhalv10020510m.g, Thhalv10020515m.g, Thhalv10020516m.g, Thhalv10020522m.g, Thhalv10020538m.g, Thhalv10020551m.g, Thhalv10020557m.g, Thhalv10020569m.g, Thhalv10020574m.g,
Thhalv10020577m.g, Thhalv10020594m.g, Thhalv10020597m.g, Thhalv10020604m.g, Thhalv10020609m.g, Thhalv10020615m.g, Thhalv10020625m.g, Thhalv10020636m.g, Thhalv10020644m.g, Thhalv10020658m.g, Thhalv10020666m.g, Thhalv10020688m.g, Thhalv10020689m.g, Thhalv10020690m.g, Thhalv10020704m.g, Thhalv10020714m.g, Thhalv10020726m.g, Thhalv10020738m.g, Thhalv10020763m.g, Thhalv10020775m.g, Thhalv10020776m.g, Thhalv10020782m.g, Thhalv10020785m.g, Thhalv10020786m.g, Thhalv10020788m.g,
Thhalv10020795m.g, Thhalv10020803m.g, Thhalv10020814m.g, Thhalv10020819m.g, Thhalv10020826m.g, Thhalv10020828m.g, Thhalv10020829m.g, Thhalv10020842m.g, Thhalv10020844m.g, Thhalv10020862m.g, Thhalv10020863m.g, Thhalv10020864m.g, Thhalv10020867m.g, Thhalv10020868m.g, Thhalv10020873m.g, Thhalv10020884m.g, Thhalv10020895m.g, Thhalv10020896m.g, Thhalv10020910m.g, Thhalv10020952m.g, Thhalv10020957m.g, Thhalv10020969m.g, Thhalv10020970m.g, Thhalv10020971m.g, Thhalv10020972m.g,
Thhalv10020974m.g, Thhalv10020979m.g, Thhalv10020998m.g, Thhalv10021008m.g, Thhalv10021025m.g, Thhalv10021053m.g, Thhalv10021061m.g, Thhalv10021071m.g, Thhalv10021082m.g, Thhalv10021083m.g, Thhalv10021085m.g, Thhalv10021106m.g, Thhalv10021133m.g, Thhalv10021149m.g, Thhalv10021161m.g, Thhalv10021164m.g, Thhalv10021197m.g, Thhalv10021210m.g, Thhalv10021218m.g, Thhalv10021223m.g, Thhalv10021238m.g, Thhalv10021240m.g, Thhalv10021244m.g, Thhalv10021249m.g, Thhalv10021257m.g,
Thhalv10021292m.g, Thhalv10021301m.g, Thhalv10021305m.g, Thhalv10021314m.g, Thhalv10021323m.g, Thhalv10021328m.g, Thhalv10021344m.g, Thhalv10021346m.g, Thhalv10021347m.g, Thhalv10021370m.g, Thhalv10021383m.g, Thhalv10021399m.g, Thhalv10021405m.g, Thhalv10021410m.g, Thhalv10021412m.g, Thhalv10021414m.g, Thhalv10021416m.g, Thhalv10021420m.g, Thhalv10021426m.g, Thhalv10021434m.g, Thhalv10021437m.g, Thhalv10021448m.g, Thhalv10021450m.g, Thhalv10021465m.g, Thhalv10021470m.g,
Thhalv10021481m.g, Thhalv10021506m.g, Thhalv10021510m.g, Thhalv10021526m.g, Thhalv10021533m.g, Thhalv10021536m.g, Thhalv10021543m.g, Thhalv10021545m.g, Thhalv10021569m.g, Thhalv10021577m.g, Thhalv10021581m.g, Thhalv10021590m.g, Thhalv10021603m.g, Thhalv10021604m.g, Thhalv10021612m.g, Thhalv10021618m.g, Thhalv10021634m.g, Thhalv10021654m.g, Thhalv10021679m.g, Thhalv10021683m.g, Thhalv10021699m.g, Thhalv10021705m.g, Thhalv10021724m.g, Thhalv10021725m.g, Thhalv10021726m.g,
Thhalv10021728m.g, Thhalv10021750m.g, Thhalv10021759m.g, Thhalv10021764m.g, Thhalv10021769m.g, Thhalv10021773m.g, Thhalv10021779m.g, Thhalv10021780m.g, Thhalv10021787m.g, Thhalv10021805m.g, Thhalv10021807m.g, Thhalv10021830m.g, Thhalv10021847m.g, Thhalv10021850m.g, Thhalv10021853m.g, Thhalv10021883m.g, Thhalv10021890m.g, Thhalv10021891m.g, Thhalv10021899m.g, Thhalv10021901m.g, Thhalv10021902m.g, Thhalv10021914m.g, Thhalv10021916m.g, Thhalv10021931m.g, Thhalv10021936m.g,
Thhalv10021957m.g, Thhalv10021959m.g, Thhalv10021963m.g, Thhalv10021966m.g, Thhalv10021970m.g, Thhalv10021971m.g, Thhalv10021977m.g, Thhalv10021979m.g, Thhalv10021984m.g, Thhalv10021998m.g, Thhalv10022000m.g, Thhalv10022004m.g, Thhalv10022005m.g, Thhalv10022009m.g, Thhalv10022011m.g, Thhalv10022021m.g, Thhalv10022028m.g, Thhalv10022039m.g, Thhalv10022043m.g, Thhalv10022048m.g, Thhalv10022071m.g, Thhalv10022075m.g, Thhalv10022087m.g, Thhalv10022100m.g, Thhalv10022101m.g,
Thhalv10022102m.g, Thhalv10022109m.g, Thhalv10022113m.g, Thhalv10022115m.g, Thhalv10022123m.g, Thhalv10022156m.g, Thhalv10022171m.g, Thhalv10022174m.g, Thhalv10022196m.g, Thhalv10022206m.g, Thhalv10022231m.g, Thhalv10022232m.g, Thhalv10022235m.g, Thhalv10022240m.g, Thhalv10022260m.g, Thhalv10022272m.g, Thhalv10022280m.g, Thhalv10022293m.g, Thhalv10022294m.g, Thhalv10022300m.g, Thhalv10022303m.g, Thhalv10022311m.g, Thhalv10022321m.g, Thhalv10022337m.g, Thhalv10022353m.g,
Thhalv10022368m.g, Thhalv10022384m.g, Thhalv10022401m.g, Thhalv10022411m.g, Thhalv10022454m.g, Thhalv10022457m.g, Thhalv10022460m.g, Thhalv10022462m.g, Thhalv10022485m.g, Thhalv10022488m.g, Thhalv10022496m.g, Thhalv10022498m.g, Thhalv10022504m.g, Thhalv10022507m.g, Thhalv10022549m.g, Thhalv10022561m.g, Thhalv10022566m.g, Thhalv10022576m.g, Thhalv10022579m.g, Thhalv10022595m.g, Thhalv10022609m.g, Thhalv10022631m.g, Thhalv10022653m.g, Thhalv10022659m.g, Thhalv10022660m.g,
Thhalv10022661m.g, Thhalv10022666m.g, Thhalv10022671m.g, Thhalv10022687m.g, Thhalv10022690m.g, Thhalv10022700m.g, Thhalv10022701m.g, Thhalv10022705m.g, Thhalv10022711m.g, Thhalv10022714m.g, Thhalv10022723m.g, Thhalv10022725m.g, Thhalv10022745m.g, Thhalv10022749m.g, Thhalv10022750m.g, Thhalv10022755m.g, Thhalv10022756m.g, Thhalv10022768m.g, Thhalv10022775m.g, Thhalv10022776m.g, Thhalv10022777m.g, Thhalv10022778m.g, Thhalv10022779m.g, Thhalv10022780m.g, Thhalv10022783m.g,
Thhalv10022795m.g, Thhalv10022796m.g, Thhalv10022799m.g, Thhalv10022833m.g, Thhalv10022850m.g, Thhalv10022856m.g, Thhalv10022860m.g, Thhalv10022861m.g, Thhalv10022865m.g, Thhalv10022884m.g, Thhalv10022888m.g, Thhalv10022900m.g, Thhalv10022910m.g, Thhalv10022913m.g, Thhalv10022920m.g, Thhalv10022926m.g, Thhalv10022929m.g, Thhalv10022930m.g, Thhalv10022936m.g, Thhalv10022939m.g, Thhalv10022949m.g, Thhalv10022953m.g, Thhalv10022959m.g, Thhalv10022983m.g, Thhalv10022992m.g,
Thhalv10023010m.g, Thhalv10023020m.g, Thhalv10023028m.g, Thhalv10023052m.g, Thhalv10023099m.g, Thhalv10023131m.g, Thhalv10023133m.g, Thhalv10023141m.g, Thhalv10023142m.g, Thhalv10023144m.g, Thhalv10023162m.g, Thhalv10023180m.g, Thhalv10023214m.g, Thhalv10023224m.g, Thhalv10023236m.g, Thhalv10023238m.g, Thhalv10023250m.g, Thhalv10023273m.g, Thhalv10023280m.g, Thhalv10023284m.g, Thhalv10023288m.g, Thhalv10023289m.g, Thhalv10023296m.g, Thhalv10023300m.g, Thhalv10023301m.g,
Thhalv10023305m.g, Thhalv10023316m.g, Thhalv10023318m.g, Thhalv10023319m.g, Thhalv10023327m.g, Thhalv10023328m.g, Thhalv10023332m.g, Thhalv10023333m.g, Thhalv10023346m.g, Thhalv10023352m.g, Thhalv10023386m.g, Thhalv10023393m.g, Thhalv10023397m.g, Thhalv10023402m.g, Thhalv10023404m.g, Thhalv10023407m.g, Thhalv10023417m.g, Thhalv10023428m.g, Thhalv10023443m.g, Thhalv10023452m.g, Thhalv10023461m.g, Thhalv10023471m.g, Thhalv10023482m.g, Thhalv10023503m.g, Thhalv10023504m.g,
Thhalv10023531m.g, Thhalv10023533m.g, Thhalv10023547m.g, Thhalv10023549m.g, Thhalv10023551m.g, Thhalv10023555m.g, Thhalv10023556m.g, Thhalv10023557m.g, Thhalv10023559m.g, Thhalv10023566m.g, Thhalv10023578m.g, Thhalv10023590m.g, Thhalv10023596m.g, Thhalv10023609m.g, Thhalv10023617m.g, Thhalv10023626m.g, Thhalv10023633m.g, Thhalv10023637m.g, Thhalv10023638m.g, Thhalv10023665m.g, Thhalv10023669m.g, Thhalv10023701m.g, Thhalv10023716m.g, Thhalv10023720m.g, Thhalv10023736m.g,
Thhalv10023739m.g, Thhalv10023745m.g, Thhalv10023754m.g, Thhalv10023758m.g, Thhalv10023773m.g, Thhalv10023778m.g, Thhalv10023780m.g, Thhalv10023782m.g, Thhalv10023787m.g, Thhalv10023813m.g, Thhalv10023821m.g, Thhalv10023822m.g, Thhalv10023824m.g, Thhalv10023829m.g, Thhalv10023847m.g, Thhalv10023854m.g, Thhalv10023855m.g, Thhalv10023863m.g, Thhalv10023868m.g, Thhalv10023872m.g, Thhalv10023875m.g, Thhalv10023883m.g, Thhalv10023890m.g, Thhalv10023901m.g, Thhalv10023905m.g,
Thhalv10023906m.g, Thhalv10023907m.g, Thhalv10023908m.g, Thhalv10023922m.g, Thhalv10023946m.g, Thhalv10023971m.g, Thhalv10023979m.g, Thhalv10023989m.g, Thhalv10023991m.g, Thhalv10023993m.g, Thhalv10023996m.g, Thhalv10024020m.g, Thhalv10024021m.g, Thhalv10024023m.g, Thhalv10024033m.g, Thhalv10024058m.g, Thhalv10024076m.g, Thhalv10024084m.g, Thhalv10024100m.g, Thhalv10024119m.g, Thhalv10024125m.g, Thhalv10024134m.g, Thhalv10024141m.g, Thhalv10024142m.g, Thhalv10024166m.g,
Thhalv10024175m.g, Thhalv10024181m.g, Thhalv10024188m.g, Thhalv10024190m.g, Thhalv10024193m.g, Thhalv10024212m.g, Thhalv10024219m.g, Thhalv10024224m.g, Thhalv10024230m.g, Thhalv10024244m.g, Thhalv10024250m.g, Thhalv10024259m.g, Thhalv10024275m.g, Thhalv10024285m.g, Thhalv10024315m.g, Thhalv10024322m.g, Thhalv10024343m.g, Thhalv10024350m.g, Thhalv10024351m.g, Thhalv10024356m.g, Thhalv10024359m.g, Thhalv10024368m.g, Thhalv10024374m.g, Thhalv10024384m.g, Thhalv10024387m.g,
Thhalv10024394m.g, Thhalv10024395m.g, Thhalv10024403m.g, Thhalv10024408m.g, Thhalv10024428m.g, Thhalv10024474m.g, Thhalv10024491m.g, Thhalv10024496m.g, Thhalv10024511m.g, Thhalv10024513m.g, Thhalv10024519m.g, Thhalv10024525m.g, Thhalv10024526m.g, Thhalv10024529m.g, Thhalv10024532m.g, Thhalv10024542m.g, Thhalv10024561m.g, Thhalv10024562m.g, Thhalv10024567m.g, Thhalv10024583m.g, Thhalv10024585m.g, Thhalv10024589m.g, Thhalv10024592m.g, Thhalv10024602m.g, Thhalv10024606m.g,
Thhalv10024612m.g, Thhalv10024618m.g, Thhalv10024621m.g, Thhalv10024624m.g, Thhalv10024654m.g, Thhalv10024656m.g, Thhalv10024667m.g, Thhalv10024671m.g, Thhalv10024672m.g, Thhalv10024676m.g, Thhalv10024678m.g, Thhalv10024688m.g, Thhalv10024691m.g, Thhalv10024693m.g, Thhalv10024696m.g, Thhalv10024699m.g, Thhalv10024708m.g, Thhalv10024718m.g, Thhalv10024727m.g, Thhalv10024736m.g, Thhalv10024750m.g, Thhalv10024756m.g, Thhalv10024759m.g, Thhalv10024765m.g, Thhalv10024767m.g,
Thhalv10024769m.g, Thhalv10024773m.g, Thhalv10024774m.g, Thhalv10024775m.g, Thhalv10024807m.g, Thhalv10024808m.g, Thhalv10024820m.g, Thhalv10024836m.g, Thhalv10024840m.g, Thhalv10024841m.g, Thhalv10024843m.g, Thhalv10024858m.g, Thhalv10024861m.g, Thhalv10024893m.g, Thhalv10024894m.g, Thhalv10024902m.g, Thhalv10024905m.g, Thhalv10024914m.g, Thhalv10024922m.g, Thhalv10024926m.g, Thhalv10024932m.g, Thhalv10024942m.g, Thhalv10024943m.g, Thhalv10024972m.g, Thhalv10024987m.g,
Thhalv10025008m.g, Thhalv10025014m.g, Thhalv10025038m.g, Thhalv10025056m.g, Thhalv10025057m.g, Thhalv10025068m.g, Thhalv10025082m.g, Thhalv10025086m.g, Thhalv10025096m.g, Thhalv10025101m.g, Thhalv10025106m.g, Thhalv10025116m.g, Thhalv10025118m.g, Thhalv10025120m.g, Thhalv10025126m.g, Thhalv10025154m.g, Thhalv10025164m.g, Thhalv10025167m.g, Thhalv10025172m.g, Thhalv10025174m.g, Thhalv10025199m.g, Thhalv10025202m.g, Thhalv10025203m.g, Thhalv10025206m.g, Thhalv10025210m.g,
Thhalv10025216m.g, Thhalv10025220m.g, Thhalv10025236m.g, Thhalv10025241m.g, Thhalv10025242m.g, Thhalv10025247m.g, Thhalv10025255m.g, Thhalv10025260m.g, Thhalv10025300m.g, Thhalv10025304m.g, Thhalv10025317m.g, Thhalv10025322m.g, Thhalv10025323m.g, Thhalv10025332m.g, Thhalv10025344m.g, Thhalv10025349m.g, Thhalv10025351m.g, Thhalv10025356m.g, Thhalv10025364m.g, Thhalv10025379m.g, Thhalv10025383m.g, Thhalv10025391m.g, Thhalv10025397m.g, Thhalv10025402m.g, Thhalv10025404m.g,
Thhalv10025424m.g, Thhalv10025430m.g, Thhalv10025435m.g, Thhalv10025438m.g, Thhalv10025441m.g, Thhalv10025442m.g, Thhalv10025465m.g, Thhalv10025471m.g, Thhalv10025480m.g, Thhalv10025488m.g, Thhalv10025502m.g, Thhalv10025505m.g, Thhalv10025519m.g, Thhalv10025527m.g, Thhalv10025533m.g, Thhalv10025539m.g, Thhalv10025551m.g, Thhalv10025572m.g, Thhalv10025577m.g, Thhalv10025585m.g, Thhalv10025590m.g, Thhalv10025598m.g, Thhalv10025609m.g, Thhalv10025622m.g, Thhalv10025641m.g,
Thhalv10025657m.g, Thhalv10025663m.g, Thhalv10025666m.g, Thhalv10025668m.g, Thhalv10025671m.g, Thhalv10025690m.g, Thhalv10025691m.g, Thhalv10025703m.g, Thhalv10025710m.g, Thhalv10025720m.g, Thhalv10025730m.g, Thhalv10025735m.g, Thhalv10025753m.g, Thhalv10025757m.g, Thhalv10025761m.g, Thhalv10025773m.g, Thhalv10025776m.g, Thhalv10025778m.g, Thhalv10025779m.g, Thhalv10025802m.g, Thhalv10025817m.g, Thhalv10025824m.g, Thhalv10025841m.g, Thhalv10025847m.g, Thhalv10025858m.g,
Thhalv10025874m.g, Thhalv10025875m.g, Thhalv10025877m.g, Thhalv10025882m.g, Thhalv10025886m.g, Thhalv10025896m.g, Thhalv10025902m.g, Thhalv10025906m.g, Thhalv10025918m.g, Thhalv10025973m.g, Thhalv10025984m.g, Thhalv10025992m.g, Thhalv10025993m.g, Thhalv10025998m.g, Thhalv10026025m.g, Thhalv10026027m.g, Thhalv10026038m.g, Thhalv10026051m.g, Thhalv10026061m.g, Thhalv10026064m.g, Thhalv10026065m.g, Thhalv10026070m.g, Thhalv10026078m.g, Thhalv10026108m.g, Thhalv10026114m.g,
Thhalv10026125m.g, Thhalv10026156m.g, Thhalv10026158m.g, Thhalv10026167m.g, Thhalv10026169m.g, Thhalv10026170m.g, Thhalv10026171m.g, Thhalv10026181m.g, Thhalv10026187m.g, Thhalv10026189m.g, Thhalv10026202m.g, Thhalv10026204m.g, Thhalv10026209m.g, Thhalv10026212m.g, Thhalv10026215m.g, Thhalv10026227m.g, Thhalv10026231m.g, Thhalv10026233m.g, Thhalv10026241m.g, Thhalv10026258m.g, Thhalv10026262m.g, Thhalv10026263m.g, Thhalv10026275m.g, Thhalv10026281m.g, Thhalv10026294m.g,
Thhalv10026296m.g, Thhalv10026301m.g, Thhalv10026303m.g, Thhalv10026304m.g, Thhalv10026306m.g, Thhalv10026310m.g, Thhalv10026320m.g, Thhalv10026321m.g, Thhalv10026322m.g, Thhalv10026334m.g, Thhalv10026350m.g, Thhalv10026372m.g, Thhalv10026392m.g, Thhalv10026412m.g, Thhalv10026428m.g, Thhalv10026439m.g, Thhalv10026444m.g, Thhalv10026455m.g, Thhalv10026456m.g, Thhalv10026466m.g, Thhalv10026471m.g, Thhalv10026484m.g, Thhalv10026485m.g, Thhalv10026499m.g, Thhalv10026502m.g,
Thhalv10026505m.g, Thhalv10026522m.g, Thhalv10026527m.g, Thhalv10026535m.g, Thhalv10026548m.g, Thhalv10026550m.g, Thhalv10026553m.g, Thhalv10026600m.g, Thhalv10026611m.g, Thhalv10026616m.g, Thhalv10026627m.g, Thhalv10026639m.g, Thhalv10026665m.g, Thhalv10026672m.g, Thhalv10026689m.g, Thhalv10026694m.g, Thhalv10026697m.g, Thhalv10026700m.g, Thhalv10026709m.g, Thhalv10026731m.g, Thhalv10026742m.g, Thhalv10026778m.g, Thhalv10026796m.g, Thhalv10026804m.g, Thhalv10026820m.g,
Thhalv10026821m.g, Thhalv10026823m.g, Thhalv10026828m.g, Thhalv10026861m.g, Thhalv10026862m.g, Thhalv10026886m.g, Thhalv10026893m.g, Thhalv10026896m.g, Thhalv10026901m.g, Thhalv10026913m.g, Thhalv10026917m.g, Thhalv10026950m.g, Thhalv10026953m.g, Thhalv10026962m.g, Thhalv10026966m.g, Thhalv10026968m.g, Thhalv10026987m.g, Thhalv10026999m.g, Thhalv10027010m.g, Thhalv10027018m.g, Thhalv10027027m.g, Thhalv10027030m.g, Thhalv10027035m.g, Thhalv10027039m.g, Thhalv10027045m.g,
Thhalv10027052m.g, Thhalv10027062m.g, Thhalv10027087m.g, Thhalv10027095m.g, Thhalv10027097m.g, Thhalv10027121m.g, Thhalv10027131m.g, Thhalv10027135m.g, Thhalv10027155m.g, Thhalv10027156m.g, Thhalv10027157m.g, Thhalv10027158m.g, Thhalv10027180m.g, Thhalv10027188m.g, Thhalv10027195m.g, Thhalv10027196m.g, Thhalv10027204m.g, Thhalv10027208m.g, Thhalv10027217m.g, Thhalv10027223m.g, Thhalv10027230m.g, Thhalv10027241m.g, Thhalv10027247m.g, Thhalv10027254m.g, Thhalv10027271m.g,
Thhalv10027274m.g, Thhalv10027275m.g, Thhalv10027279m.g, Thhalv10027290m.g, Thhalv10027293m.g, Thhalv10027300m.g, Thhalv10027305m.g, Thhalv10027334m.g, Thhalv10027335m.g, Thhalv10027350m.g, Thhalv10027356m.g, Thhalv10027368m.g, Thhalv10027369m.g, Thhalv10027374m.g, Thhalv10027376m.g, Thhalv10027383m.g, Thhalv10027387m.g, Thhalv10027393m.g, Thhalv10027401m.g, Thhalv10027407m.g, Thhalv10027410m.g, Thhalv10027413m.g, Thhalv10027434m.g, Thhalv10027436m.g, Thhalv10027437m.g,
Thhalv10027443m.g, Thhalv10027448m.g, Thhalv10027451m.g, Thhalv10027452m.g, Thhalv10027465m.g, Thhalv10027469m.g, Thhalv10027489m.g, Thhalv10027490m.g, Thhalv10027491m.g, Thhalv10027496m.g, Thhalv10027506m.g, Thhalv10027516m.g, Thhalv10027526m.g, Thhalv10027532m.g, Thhalv10027535m.g, Thhalv10027557m.g, Thhalv10027602m.g, Thhalv10027643m.g, Thhalv10027660m.g, Thhalv10027661m.g, Thhalv10027674m.g, Thhalv10027679m.g, Thhalv10027682m.g, Thhalv10027703m.g, Thhalv10027709m.g,
Thhalv10027716m.g, Thhalv10027724m.g, Thhalv10027734m.g, Thhalv10027736m.g, Thhalv10027743m.g, Thhalv10027747m.g, Thhalv10027755m.g, Thhalv10027765m.g, Thhalv10027775m.g, Thhalv10027781m.g, Thhalv10027784m.g, Thhalv10027810m.g, Thhalv10027848m.g, Thhalv10027863m.g, Thhalv10027888m.g, Thhalv10027894m.g, Thhalv10027897m.g, Thhalv10027910m.g, Thhalv10027929m.g, Thhalv10027938m.g, Thhalv10027940m.g, Thhalv10027949m.g, Thhalv10027950m.g, Thhalv10027959m.g, Thhalv10027968m.g,
Thhalv10027976m.g, Thhalv10027981m.g, Thhalv10027982m.g, Thhalv10028005m.g, Thhalv10028008m.g, Thhalv10028031m.g, Thhalv10028032m.g, Thhalv10028052m.g, Thhalv10028073m.g, Thhalv10028093m.g, Thhalv10028104m.g, Thhalv10028105m.g, Thhalv10028130m.g, Thhalv10028140m.g, Thhalv10028151m.g, Thhalv10028164m.g, Thhalv10028190m.g, Thhalv10028197m.g, Thhalv10028200m.g, Thhalv10028201m.g, Thhalv10028207m.g, Thhalv10028210m.g, Thhalv10028222m.g, Thhalv10028232m.g, Thhalv10028259m.g,
Thhalv10028267m.g, Thhalv10028277m.g, Thhalv10028278m.g, Thhalv10028285m.g, Thhalv10028297m.g, Thhalv10028326m.g, Thhalv10028343m.g, Thhalv10028352m.g, Thhalv10028356m.g, Thhalv10028380m.g, Thhalv10028381m.g, Thhalv10028385m.g, Thhalv10028386m.g, Thhalv10028397m.g, Thhalv10028410m.g, Thhalv10028423m.g, Thhalv10028440m.g, Thhalv10028466m.g, Thhalv10028469m.g, Thhalv10028470m.g, Thhalv10028483m.g, Thhalv10028485m.g, Thhalv10028488m.g, Thhalv10028500m.g, Thhalv10028504m.g,
Thhalv10028524m.g, Thhalv10028534m.g, Thhalv10028553m.g, Thhalv10028558m.g, Thhalv10028562m.g, Thhalv10028568m.g, Thhalv10028582m.g, Thhalv10028583m.g, Thhalv10028590m.g, Thhalv10028604m.g, Thhalv10028610m.g, Thhalv10028614m.g, Thhalv10028616m.g, Thhalv10028629m.g, Thhalv10028635m.g, Thhalv10028640m.g, Thhalv10028651m.g, Thhalv10028653m.g, Thhalv10028670m.g, Thhalv10028677m.g, Thhalv10028688m.g, Thhalv10028699m.g, Thhalv10028706m.g, Thhalv10028711m.g, Thhalv10028719m.g,
Thhalv10028723m.g, Thhalv10028726m.g, Thhalv10028740m.g, Thhalv10028757m.g, Thhalv10028761m.g, Thhalv10028764m.g, Thhalv10028769m.g, Thhalv10028770m.g, Thhalv10028784m.g, Thhalv10028788m.g, Thhalv10028789m.g, Thhalv10028793m.g, Thhalv10028809m.g, Thhalv10028811m.g, Thhalv10028816m.g, Thhalv10028819m.g, Thhalv10028820m.g, Thhalv10028824m.g, Thhalv10028829m.g, Thhalv10028830m.g, Thhalv10028840m.g, Thhalv10028853m.g, Thhalv10028861m.g, Thhalv10028862m.g, Thhalv10028869m.g,
Thhalv10028887m.g, Thhalv10028888m.g, Thhalv10028892m.g, Thhalv10028898m.g, Thhalv10028908m.g, Thhalv10028914m.g, Thhalv10028916m.g, Thhalv10028930m.g, Thhalv10028937m.g, Thhalv10028938m.g, Thhalv10028949m.g, Thhalv10028997m.g, Thhalv10029012m.g, Thhalv10029014m.g, Thhalv10029018m.g, Thhalv10029024m.g, Thhalv10029048m.g, Thhalv10029052m.g, Thhalv10029077m.g, Thhalv10029078m.g, Thhalv10029079m.g, Thhalv10029082m.g, Thhalv10029091m.g, Thhalv10029108m.g, Thhalv10029115m.g,
Thhalv10029123m.g, Thhalv10029132m.g, Thhalv10029133m.g, Thhalv10029137m.g, Thhalv10029146m.g, Thhalv10029147m.g, Thhalv10029148m.g, Thhalv10029152m.g, Thhalv10029159m.g, Thhalv10029163m.g, Thhalv10029174m.g, Thhalv10029188m.g, Thhalv10029195m.g, Thhalv10029203m.g, Thhalv10029210m.g, Thhalv10029217m.g, Thhalv10029243m.g, Thhalv10029249m.g, Thhalv10029260m.g, Thhalv10029269m.g, Thhalv10029282m.g, Thhalv10029286m.g, Thhalv10029301m.g, Thhalv10029305m.g, Thhalv10029315m.g,
Thhalv10029356m.g, Thhalv10029358m.g, Thhalv10029363m.g, Thhalv10029375m.g, Thhalv10029392m.g, Thhalv10029405m.g, Thhalv10029415m.g, Thhalv10029417m.g, Thhalv10029423m.g, Thhalv10029424m.g, Thhalv10029430m.g, Thhalv10029433m.g, Thhalv10029435m.g, Thhalv10029438m.g, Thhalv10029441m.g, Thhalv10029445m.g, Thhalv10029451m.g, Thhalv10029452m.g, Thhalv10029469m.g, Thhalv10029471m.g, Thhalv10029475m.g, Thhalv10029488m.g, Thhalv10029514m.g, Thhalv10029523m.g, Thhalv10029530m.g
